L-leucine biosynthesis in Catenisphaera adipataccumulans

Class: Amino-acid biosynthesis. Proteins placed by automatic annotation (unreviewed entries).

Sub-pathway: L-leucine from 3-methyl-2-oxobutanoate
Step 1 of 4: 2-isopropylmalate synthase (EC 2.3.3.13). Genes: leuA (HNQ47_001267, A0A7W8CX57)
  3-methyl-2-oxobutanoate + acetyl-CoA + H2O = (2S)-2-isopropylmalate + CoA + H(+) [RHEA:21524]
Step 2 of 4: 3-isopropylmalate dehydratase (EC 4.2.1.33). Genes: leuD (HNQ47_001269, A0A7W8FVK7), leuC (HNQ47_001268, A0A7W8FXR4)
  (2R,3S)-3-isopropylmalate = (2S)-2-isopropylmalate [RHEA:32287]
Step 3 of 4: 3-isopropylmalate dehydrogenase (EC 1.1.1.85). Genes: leuB (HNQ47_001270, A0A7W8FV46)
  (2R,3S)-3-isopropylmalate + NAD(+) = 4-methyl-2-oxopentanoate + CO2 + NADH [RHEA:32271]
Step 4 of 4: branched-chain-amino-acid transaminase (EC 2.6.1.42). Genes: HNQ47_001271 (A0A7W8FX23)
  L-valine + 2-oxoglutarate = 3-methyl-2-oxobutanoate + L-glutamate [RHEA:24813]
  L-leucine + 2-oxoglutarate = 4-methyl-2-oxopentanoate + L-glutamate [RHEA:18321]
  L-isoleucine + 2-oxoglutarate = (S)-3-methyl-2-oxopentanoate + L-glutamate [RHEA:24801]
